# Glycolysis / Gluconeogenesis - Azospirillum ramasamyi
KEGG pathway azm00010
Organism: Azospirillum ramasamyi (Prokaryotes > Bacteria > Alphaproteobacteria > Azospirillum)
The steps and any description are KEGG's general ones. This genome's genes are matched to them by orthology.
Class: Metabolism > Carbohydrate metabolism

Glycolysis is the process of converting glucose into pyruvate and generating small amounts of ATP (energy) and NADH (reducing power). It is a central pathway that produces important precursor metabolites: six-carbon compounds of glucose-6P and fructose-6P and three-carbon compounds of glycerone-P, glyceraldehyde-3P, glycerate-3P, phosphoenolpyruvate, and pyruvate. Acetyl-CoA, another important precursor metabolite, is produced by oxidative decarboxylation of pyruvate. When the enzyme genes of this pathway are examined in completely sequenced genomes, the reaction steps of three-carbon compounds from glycerone-P to pyruvate form a conserved core module, which is found in almost all organisms and which sometimes contains operon structures in bacterial genomes. Gluconeogenesis is a synthesis pathway of glucose from noncarbohydrate precursors. It is essentially a reversal of glycolysis with minor variations of alternative paths.

## Glycolysis (Embden-Meyerhof pathway), glucose => pyruvate (module M00001, complete in this genome)
1) alpha-D-Glucose => alpha-D-Glucose 6-phosphate. ATP + alpha-D-Glucose <=> ADP + alpha-D-Glucose 6-phosphate (R01786, EC 2.7.1.2). Catalysed by glucokinase: DM194_00415.
2) alpha-D-Glucose 6-phosphate <=> D-Fructose 6-phosphate (R13199, EC 5.3.1.9). Catalysed by glucose-6-phosphate isomerase: DM194_02215.
3) D-Fructose 6-phosphate => D-Fructose 1,6-bisphosphate. ATP + D-Fructose 6-phosphate <=> ADP + D-Fructose 1,6-bisphosphate (R00756, EC 2.7.1.11). Catalysed by ATP-dependent phosphofructokinase / diphosphate-dependent phosphofructokinase: DM194_05495.
4) D-Fructose 1,6-bisphosphate <=> Glycerone phosphate + D-Glyceraldehyde 3-phosphate (R01068, EC 4.1.2.13). Catalysed by fructose-bisphosphate aldolase, class I: DM194_02990.
5) Glycerone phosphate <=> D-Glyceraldehyde 3-phosphate. D-Glyceraldehyde 3-phosphate <=> Glycerone phosphate (R01015, EC 5.3.1.1). Catalysed by triosephosphate isomerase (TIM): DM194_05185.
6) D-Glyceraldehyde 3-phosphate <=> 3-Phospho-D-glyceroyl phosphate. D-Glyceraldehyde 3-phosphate + Orthophosphate + NAD+ <=> 3-Phospho-D-glyceroyl phosphate + NADH + H+ (R01061, EC 1.2.1.12). Catalysed by glyceraldehyde 3-phosphate dehydrogenase (phosphorylating): gap (DM194_20010), gap (DM194_03015).
7) 3-Phospho-D-glyceroyl phosphate <=> 3-Phospho-D-glycerate. ATP + 3-Phospho-D-glycerate <=> ADP + 3-Phospho-D-glyceroyl phosphate (R01512, EC 2.7.2.3). Catalysed by phosphoglycerate kinase: pgk (DM194_09850).
8) 3-Phospho-D-glycerate <=> 2-Phospho-D-glycerate. 2-Phospho-D-glycerate <=> 3-Phospho-D-glycerate (R01518, EC 5.4.2.11, 5.4.2.12). Catalysed by 2,3-bisphosphoglycerate-dependent phosphoglycerate mutase: DM194_13725; 2,3-bisphosphoglycerate-independent phosphoglycerate mutase: DM194_08935; 2,3-bisphosphoglycerate-dependent phosphoglycerate mutase: DM194_18715.
9) 2-Phospho-D-glycerate <=> Phosphoenolpyruvate. 2-Phospho-D-glycerate <=> Phosphoenolpyruvate + H2O (R00658, EC 4.2.1.11). Catalysed by enolase 1/2/3: DM194_15820.
10) Phosphoenolpyruvate => Pyruvate. ATP + Pyruvate <=> ADP + Phosphoenolpyruvate (R00200, EC 2.7.1.40). Catalysed by pyruvate kinase: pyk (DM194_23800), pyk (DM194_15520), pyk (DM194_15915).

## Gluconeogenesis, oxaloacetate => fructose-6P (module M00003, complete in this genome)
1) Oxaloacetate => Phosphoenolpyruvate. GTP + Oxaloacetate <=> GDP + Phosphoenolpyruvate + CO2 (R00431, EC 4.1.1.32). Catalysed by phosphoenolpyruvate carboxykinase (GTP): DM194_11405. Alternatively: ITP + Oxaloacetate <=> IDP + Phosphoenolpyruvate + CO2 (R00726, EC 4.1.1.32). Catalysed by phosphoenolpyruvate carboxykinase (GTP): DM194_11405.
2) Phosphoenolpyruvate <=> 2-Phospho-D-glycerate. Reaction R00658 (DM194_15820), as in step 9 of module M00001.
3) 2-Phospho-D-glycerate <=> 3-Phospho-D-glycerate. Reaction R01518 (DM194_13725, DM194_08935, DM194_18715), as in step 8 of module M00001.
4) 3-Phospho-D-glycerate <=> 3-Phospho-D-glyceroyl phosphate. Reaction R01512 (pgk), as in step 7 of module M00001.
5) 3-Phospho-D-glyceroyl phosphate <=> D-Glyceraldehyde 3-phosphate. Reaction R01061 (gap), as in step 6 of module M00001.
6) D-Glyceraldehyde 3-phosphate <=> Glycerone phosphate. Reaction R01015 (DM194_05185), as in step 5 of module M00001.
7) Glycerone phosphate + D-Glyceraldehyde 3-phosphate <=> D-Fructose 1,6-bisphosphate. Reaction R01068 (DM194_02990), as in step 4 of module M00001.
8) D-Fructose 1,6-bisphosphate => D-Fructose 6-phosphate. D-Fructose 1,6-bisphosphate + H2O <=> D-Fructose 6-phosphate + Orthophosphate (R00762, EC 3.1.3.11). Catalysed by fructose-1,6-bisphosphatase II / sedoheptulose-1,7-bisphosphatase: glpX (DM194_05975).

## Pyruvate oxidation, pyruvate => acetyl-CoA (module M00307, complete in this genome)
1) Pyruvate + Thiamin diphosphate => 2-(alpha-Hydroxyethyl)thiamine diphosphate. Pyruvate + Thiamin diphosphate <=> 2-(alpha-Hydroxyethyl)thiamine diphosphate + CO2 (R00014, EC 1.2.4.1). Catalysed by pyruvate dehydrogenase E1 component subunit alpha: pdhA (DM194_04720); pyruvate dehydrogenase E1 component subunit beta: DM194_04715; pyruvate dehydrogenase E1 component: DM194_14450.
2) 2-(alpha-Hydroxyethyl)thiamine diphosphate + Enzyme N6-(lipoyl)lysine <=> [Dihydrolipoyllysine-residue acetyltransferase] S-acetyldihydrolipoyllysine + Thiamin diphosphate (R03270, EC 1.2.4.1). Catalysed by pyruvate dehydrogenase E1 component subunit alpha: pdhA; pyruvate dehydrogenase E1 component subunit beta: DM194_04715; pyruvate dehydrogenase E1 component: DM194_14450.
3) [Dihydrolipoyllysine-residue acetyltransferase] S-acetyldihydrolipoyllysine <=> Acetyl-CoA + Enzyme N6-(dihydrolipoyl)lysine. Acetyl-CoA + Enzyme N6-(dihydrolipoyl)lysine <=> CoA + [Dihydrolipoyllysine-residue acetyltransferase] S-acetyldihydrolipoyllysine (R02569, EC 2.3.1.12). Catalysed by pyruvate dehydrogenase E2 component (dihydrolipoyllysine-residue acetyltransferase): DM194_02695, DM194_04710.
* Alternative to steps 1-3: Pyruvate => Acetyl-CoA. Pyruvate + CoA + NAD+ <=> Acetyl-CoA + CO2 + NADH + H+ (R00209, EC 1.2.1.104). Catalysed by pyruvate dehydrogenase E1 component subunit alpha: pdhA; pyruvate dehydrogenase E1 component subunit beta: DM194_04715; pyruvate dehydrogenase E1 component: DM194_14450; dihydrolipoyl dehydrogenase: DM194_09810, lpdA (DM194_04700); pyruvate dehydrogenase E2 component (dihydrolipoyllysine-residue acetyltransferase): DM194_02695, DM194_04710. Alternatively: 2 Reduced ferredoxin + Acetyl-CoA + CO2 + 2 H+ <=> 2 Oxidized ferredoxin + Pyruvate + CoA (R01196, EC 1.2.7.1). Catalysed by pyruvate-ferredoxin/flavodoxin oxidoreductase: nifJ (DM194_17500). Alternatively: Pyruvate + CoA + Oxidized flavodoxin <=> Acetyl-CoA + CO2 + Reduced flavodoxin (R10866, EC 1.2.8.1). Catalysed by pyruvate-ferredoxin/flavodoxin oxidoreductase: nifJ.
4) Enzyme N6-(dihydrolipoyl)lysine <=> Enzyme N6-(lipoyl)lysine. Enzyme N6-(dihydrolipoyl)lysine + NAD+ <=> Enzyme N6-(lipoyl)lysine + NADH + H+ (R07618, EC 1.8.1.4). Catalysed by dihydrolipoyl dehydrogenase: DM194_09810, lpdA.

## Further reactions
* alpha-D-Glucose <=> beta-D-Glucose (R01602, EC 5.1.3.3). Catalysed by aldose 1-epimerase: DM194_04275, DM194_26465.
* beta-D-Glucose => beta-D-Glucose 6-phosphate. ATP + beta-D-Glucose <=> ADP + beta-D-Glucose 6-phosphate (R01600, EC 2.7.1.2). Catalysed by glucokinase: DM194_00415.
* alpha-D-Glucose 6-phosphate <=> beta-D-Glucose 6-phosphate (R02739, EC 5.3.1.9). Catalysed by glucose-6-phosphate isomerase: DM194_02215.
* alpha-D-Glucose 6-phosphate <=> beta-D-Fructose 6-phosphate (R02740, EC 5.3.1.9). Catalysed by glucose-6-phosphate isomerase: DM194_02215.
* D-Fructose 6-phosphate <=> D-Fructose 1,6-bisphosphate. Diphosphate + D-Fructose 6-phosphate <=> Orthophosphate + D-Fructose 1,6-bisphosphate (R00764, EC 2.7.1.90). Catalysed by ATP-dependent phosphofructokinase / diphosphate-dependent phosphofructokinase: DM194_05495.
* Pyruvate <=> Phosphoenolpyruvate. ATP + Pyruvate + Orthophosphate <=> AMP + Phosphoenolpyruvate + Diphosphate (R00206, EC 2.7.9.1). Catalysed by pyruvate, orthophosphate dikinase: DM194_15930, DM194_00480.
* Acetate => Acetyl-CoA. ATP + Acetate + CoA <=> AMP + Diphosphate + Acetyl-CoA (R00235, EC 6.2.1.1). Catalysed by acetyl-CoA synthetase: DM194_15555, DM194_13425, acs (DM194_09415).
* Acetaldehyde <=> Acetate. Acetaldehyde + NADP+ + H2O <=> Acetate + NADPH + H+ (R00711, EC 1.2.1.-). Catalysed by aldehyde dehydrogenase: DM194_22730.
* (S)-Lactate <=> Pyruvate. (S)-Lactate + NAD+ <=> Pyruvate + NADH + H+ (R00703, EC 1.1.1.27). Catalysed by L-lactate dehydrogenase: DM194_11345.
* Ethanol <=> Acetaldehyde. Ethanol + NADP+ <=> Acetaldehyde + NADPH + H+ (R00746, EC 1.1.1.2). Catalysed by alcohol dehydrogenase (NADP+): DM194_01000.
* Ethanol <=> Acetaldehyde. Ethanol + NAD+ <=> Acetaldehyde + NADH + H+ (R00754, EC 1.1.1.1). Catalysed by S-(hydroxymethyl)glutathione dehydrogenase / alcohol dehydrogenase: DM194_19405; acetaldehyde dehydrogenase / alcohol dehydrogenase: DM194_21235; alcohol dehydrogenase, propanol-preferring: DM194_14305.
* D-Glucose => alpha-D-Glucose 6-phosphate. Protein N(pi)-phospho-L-histidine + D-Glucose <=> Protein histidine + alpha-D-Glucose 6-phosphate (R02738, EC 2.7.1.199). Catalysed by glucose PTS system EIICB or EIICBA component: DM194_19540.
* Ethanol <=> Acetaldehyde. Ethanol + 2 Ferricytochrome c <=> 2 Ferrocytochrome c + Acetaldehyde + 2 H+ (R05198, EC 1.1.2.8). Catalysed by alcohol dehydrogenase (cytochrome c): DM194_20185.

## Compounds on the reference map, across all species
Pyruvate; Acetyl-CoA; D-Glucose; Acetate; Oxaloacetate; Thiamin diphosphate; Phosphoenolpyruvate; Acetaldehyde; D-Fructose 6-phosphate; D-Glucose 1-phosphate; Glycerone phosphate; D-Glyceraldehyde 3-phosphate; (S)-Lactate; 3-Phospho-D-glycerate; beta-D-Glucose; 3-Phospho-D-glyceroyl phosphate; alpha-D-Glucose; D-Fructose 1,6-bisphosphate; Ethanol; 2-Phospho-D-glycerate; alpha-D-Glucose 6-phosphate; 2,3-Bisphospho-D-glycerate; beta-D-Glucose 6-phosphate; Salicin; 2-(alpha-Hydroxyethyl)thiamine diphosphate; Arbutin; Arbutin 6-phosphate; Salicin 6-phosphate; Enzyme N6-(lipoyl)lysine; Enzyme N6-(dihydrolipoyl)lysine; [Dihydrolipoyllysine-residue acetyltransferase] S-acetyldihydrolipoyllysine

## Modules complete in this genome
* Glycolysis, core module involving three-carbon compounds (M00002)
* Gluconeogenesis, oxaloacetate => fructose-6P (M00003)
* Glycolysis (Embden-Meyerhof pathway), glucose => pyruvate (M00001)
* Pyruvate oxidation, pyruvate => acetyl-CoA (M00307)

## Related pathways
* Citrate cycle (TCA cycle); Pentose phosphate pathway; Starch and sucrose metabolism; Pyruvate metabolism; Propanoate metabolism; Carbon fixation by Calvin cycle
